# Biosynthesis of various plant secondary metabolites - Cucurbita moschata (crookneck pumpkin)
KEGG pathway cmos00999
Organism: Cucurbita moschata (crookneck pumpkin) (Eukaryotes > Plants > Eudicots > Cucumber family)
Projected from a reference pathway through KEGG orthologs, so not all of it need apply to this organism.
Class: Metabolism > Biosynthesis of other secondary metabolites

[Reactions]
(S)-2,3-Epoxysqualene <=> beta-Amyrin (R06469, EC 5.4.99.39). Catalysed by beta-amyrin synthase: 111454504.
beta-Amyrin => Oleanolic acid. beta-Amyrin + 3 Oxygen + 3 [Reduced NADPH---hemoprotein reductase] <=> Oleanolic acid + 3 [Oxidized NADPH---hemoprotein reductase] + 4 H2O (R10924, EC 1.14.14.126). Catalysed by beta-amyrin 28-monooxygenase: 111461545.
L-Methionine => S-Adenosyl-L-methionine. Orthophosphate + Diphosphate + S-Adenosyl-L-methionine <=> ATP + L-Methionine + H2O (R00177, EC 2.5.1.6). Catalysed by S-adenosylmethionine synthetase: 111432958, 111441658, 111452679, 111456509, 111461249, 111463524.
S-Adenosyl-L-methionine => Nicotianamine. 3 S-Adenosyl-L-methionine <=> 3 5'-Methylthioadenosine + Nicotianamine (R00075, EC 2.5.1.43). Catalysed by nicotianamine synthase: 111430119, 111437742, 111444226, 111450477.
cis-beta-D-Glucosyl-2-hydroxycinnamate => cis-2-Hydroxycinnamate. cis-beta-D-Glucosyl-2-hydroxycinnamate + H2O <=> cis-2-Hydroxycinnamate + D-Glucose (R04998, EC 3.2.1.21). Catalysed by beta-glucosidase: 111434571, 111446804, 111451989, 111461424, 111462687; beta-glucosidase: 111437010, 111454342, 111454423; beta-glucosidase: 111431512, 111436072, 111441704, 111442578.
Scopoletin => Scopolin. UDP-glucose + Scopoletin <=> UDP + Scopolin (R03594, EC 2.4.1.128). Catalysed by scopoletin glucosyltransferase: 111447896, 111455427, 111455428.
3-Dehydroshikimate => 3,5-Dehydroshikimate. 3-Dehydroshikimate + NADP+ <=> 3,5-Dehydroshikimate + NADPH + H+ (R12885, EC 1.1.1.25). Catalysed by 3-dehydroquinate dehydratase / shikimate dehydrogenase: 111451591, 111453760.
